A KEGG organism pathway
Organism: Chlamydotis macqueenii (Macqueen's bustard) (Eukaryotes > Animals > Birds > other Neoaves)
Derived from the reference map by orthology, which does not show that the pathway is active here.

## Interactions and regulation (reference wiring, genes placed by orthology)
Key: -> activation, -| inhibition, => induced expression, =| repressed expression, --- binding, -+- dissociation, ..> indirect effect, -/- lost interaction, ... state change.
1-Acyl-sn-glycerol 3-phosphate -> LPAR1 group (LPAR1, LPAR2, LPAR4, LPAR5)
LPAR1 group -> GNA12/GNA13
GNA12/GNA13 -> ARHGEF12
ARHGEF12 -> 104478567 [RHOA]
104478567 [RHOA] -> ROCK1/ROCK2
104478567 [RHOA] -| RAC1/RAC2/RAC3
RAC1/RAC2/RAC3 -> IQGAP1/IQGAP2; BAIAP2; PAK1 group (PAK1, PAK2, PAK3, PAK5, PAK6)
RAC1/RAC2/RAC3 -| the complex of ABI2 + NCKAP1 + CYFIP1/CYFIP2
PAK1 group phosphorylates ARHGEF6/ARHGEF7 and LIMK2
PAK1 group -| MYLK3 group (MYLK3, MYLK, MYLK4, 104475876 [MYLK]) (phosphorylation)
ARHGEF6/ARHGEF7 -| ARHGEF12
ARHGEF6/ARHGEF7 -> RAC1/RAC2/RAC3
MYLK3 group phosphorylates MYL2 group (MYL2, MYL9, MYL10, 104483381 [MYL12], 104483607 [MYL12])
LIMK2 -| CFL2 (phosphorylation)
the complex of ABI2 + NCKAP1 + CYFIP1/CYFIP2 -| WASF1
WASF1 -> ACTR2 group (ACTR2, ACTR3B, ACTR3, ARPC1A, ARPC2, ARPC3, TTLL3, ARPC5)
BAIAP2 -> WASF2
WASF2 -> ACTR2 group
ROCK1/ROCK2 -> MYL2 group
ROCK1/ROCK2 phosphorylates SLC9A1, PIP5K1B group (PIP5K1B, PIP5K1C, PIP5K1A, PIP4K2B, PIKFYVE) and LIMK2
ROCK1/ROCK2 -| PPP1CC group (PPP1CC, PPP1CB, PPP1R12A, PPP1R12B) (phosphorylation)
PIP5K1B group is linked to VCL and ACTN1 via 1-Phosphatidyl-D-myo-inositol 4,5-bisphosphate/1-Phosphatidyl-1D-myo-inositol 3,4-bisphosphate
SLC9A1 -> EZR/RDX/MSN
PPP1CC group -| MYL2 group (dephosphorylation)
CXCL12 -> CXCR4
CXCR4 -> GNA12/GNA13
F2 -> F2R
F2R -> GNA12/GNA13
INS -> FGFR2 group (FGFR2, FGFR3, FGFR4, PDGFRA, PDGFRB)
FGFR2 group -> SOS2
SOS2 -> HRAS group (HRAS, KRAS, NRAS, RRAS2, MRAS)
HRAS group -> BRAF/RAF1/MOS; PIK3CA group (PIK3CA, PIK3CB, PIK3CD, PIK3R3, PIK3R1); ARHGEF6
BRAF/RAF1/MOS phosphorylates MAP2K1/MAP2K2
MAP2K1/MAP2K2 phosphorylates MAPK1
MAPK1 -| ROCK1/ROCK2 (phosphorylation)
ARHGEF6 -> RAC1/RAC2/RAC3
EGF group (EGF, FGF1, FGF2, FGF6, FGF9, FGF5, FGF18, FGF20, FGF7, FGF16, FGF3, FGF8, FGF19, FGF23, PDGFA, PDGFB, PDGFD, PDGFC, 104480634 [FGF]) -> FGFR2 group
FN1 -> ITGA1 group (ITGA1, ITGA2, ITGA4, ITGA6, ITGA8, ITGA9, ITGA11, ITGAV, ITGAE, ITGB1, ITGB2, ITGB3, ITGB4, ITGB5, ITGB6, ITGB8)
ITGA1 group -> CRK/CRKL
CRK/CRKL -> DOCK1/104486990 [DOCK1]
DOCK1/104486990 [DOCK1] -> RAC1/RAC2/RAC3
Acetylcholine -> BDKRB1 group (BDKRB1, BDKRB2, CHRM2, CHRM3, CHRM4, CHRM5)
BDKRB1 group -> GNG12
GNG12 -> FGD3; PAK1 group
FGD3 -> CDC42
CDC42 -> PAK1 group; IQGAP1/IQGAP2; DIAPH3; WASL
DIAPH3 -> BAIAP2
BAIAP2 -> ENAH
WASL -> ACTR2 group
KNG1 -> BDKRB1 group
C5 group (C5, C6, C7, C8A, C8B, C9) -> AKT3/AKT1
VAV2/TIAM1 is linked to PIK3CA group via Phosphatidylinositol-3,4,5-trisphosphate
VAV2/TIAM1 -> RAC1/RAC2/RAC3
ARHGAP35 -| 104478567 [RHOA]
APC -> SPATA13
SPATA13 -> RAC1/RAC2/RAC3
ACTB/104485657 [ACTB_G1] --- ACTR2 group
CYRIA/CYRIB -| RAC1/RAC2/RAC3
ACTB/104485657 [ACTB_G1] --- CFL2; PFN3/PFN2/104485540 [PFN]; TMSB4X
SSH2/SSH1 dephosphorylates CFL2
MYH9/MYH10/MYH11 --- ACTB/104485657 [ACTB_G1]; MYL2 group
VCL is linked to PIP5K1B group via 1-Phosphatidyl-D-myo-inositol 4,5-bisphosphate/1-Phosphatidyl-1D-myo-inositol 3,4-bisphosphate
PIP5K1B group -| GSN

## Genes
PAK2 (104472916): serine/threonine-protein kinase PAK 2 [K04410; EC 2.7.11.1]
FGF6 (104472979): fibroblast growth factor 6 [K04358]
WASF1 (104473180): wiskott-Aldrich syndrome protein family member 1 [K05753]
IQGAP1 (104473420): ras GTPase-activating-like protein IQGAP1 [K16848]
CHRM4 (104473425): muscarinic acetylcholine receptor M4 [K04132]
CHRM2 (104473432): muscarinic acetylcholine receptor M2 [K04130]
ITGAV (104473639): integrin alpha-V [K06487]
FGF23 (104473654): fibroblast growth factor 23 [K22428]
ITGB6 (104473996): integrin beta-6-like [K06589]
C8B (104474285): complement component C8 beta chain [K03998]
CYRIA (104474423): protein FAM49A isoform X1 [K27976]
APC (104474485): adenomatous polyposis coli protein [K02085]
ARPC3 (104474672): actin-related protein 2/3 complex subunit 3 [K05756]
CYRIB (104474713): protein FAM49B isoform X1 [K27976]
ITGB8 (104475026): integrin beta-8 [K06591]
LPAR5 (104475106): lysophosphatidic acid receptor 5 [K08390]
ARPC5 (104475145): actin-related protein 2/3 complex subunit 5 [K05754]
LPAR1 (104475226): lysophosphatidic acid receptor 1 [K04289]
FGF9 (104475253): fibroblast growth factor 9 [K04358]
KRAS (104475393): GTPase KRas isoform X1 [K07827]
C8A (104475716): complement component C8 alpha chain isoform X1 [K03997]
GNA12 (104475831): LOW QUALITY PROTEIN: guanine nucleotide-binding protein subunit alpha-12 [K04346]
104475876: LOW QUALITY PROTEIN: myosin light chain kinase, smooth muscle-like [K00907; EC 2.7.11.18]
CRK (104475944): LOW QUALITY PROTEIN: adapter molecule crk-like [K04438]
RAC3 (104475947): ras-related C3 botulinum toxin substrate 3 [K07861]
TIAM1 (104476028): LOW QUALITY PROTEIN: T-lymphoma invasion and metastasis-inducing protein 1 [K05731]
ENAH (104476137): protein enabled homolog isoform X1 [K05746]
ITGA2 (104476232): integrin alpha-2 [K06481]
FN1 (104476302): fibronectin [K05717]
ITGB3 (104476656): integrin beta-3 [K06493]
GSN (104476682): gelsolin [K05768]
GNA13 (104476698): guanine nucleotide-binding protein subunit alpha-13 [K04639]
PPP1R12A (104476702): protein phosphatase 1 regulatory subunit 12A [K06270]
FGF1 (104476880): fibroblast growth factor 1 isoform X1 [K18496]
CDC42 (104476901): cell division control protein 42 homolog isoform X1 [K04393]
BDKRB1 (104476979): B1 bradykinin receptor [K03915]
BDKRB2 (104476982): B2 bradykinin receptor [K03916]
PIKFYVE (104477028): 1-phosphatidylinositol 3-phosphate 5-kinase [K00921; EC 2.7.1.150]
RAC2 (104477102): ras-related C3 botulinum toxin substrate 2 [K07860]
RDX (104477163): radixin [K05762]
RAF1 (104477214): RAF proto-oncogene serine/threonine-protein kinase isoform X1 [K04366; EC 2.7.11.1]
C5 (104477512): complement C5 [K03994]
FGF5 (104477576): fibroblast growth factor 5-like [K04358]
PDGFA (104477662): platelet-derived growth factor subunit A-like [K04359]
ACTR3B (104477672): actin-related protein 3B [K18584]
ITGAE (104477734): integrin alpha-E [K06524]
MRAS (104477878): ras-related protein M-Ras [K07831]
F2 (104477891): prothrombin [K01313; EC 3.4.21.5]
BAIAP2 (104478090): brain-specific angiogenesis inhibitor 1-associated protein 2 [K05627]
MYLK3 (104478194): myosin light chain kinase 3-like [K00907; EC 2.7.11.18]
SLC9A1 (104478206): sodium/hydrogen exchanger 1 [K05742]
VCL (104478341): vinculin [K05700]
PIK3R3 (104478394): phosphatidylinositol 3-kinase regulatory subunit gamma [K02649]
EZR (104478428): ezrin isoform X1 [K08007]
104478567: transforming protein RhoA [K04513]
ACTR2 (104478573): actin-related protein 2 [K17260]
PIK3CA (104478657): phosphatidylinositol 4,5-bisphosphate 3-kinase catalytic subunit alpha isoform [K00922; EC 2.7.1.153]
RAC1 (104478734): ras-related C3 botulinum toxin substrate 1 [K04392]
MYH9 (104478743): myosin-9 [K10352]
PIK3R1 (104478819): phosphatidylinositol 3-kinase regulatory subunit alpha isoform X1 [K02649]
MYL10 (104478932): myosin regulatory light chain 2B, cardiac muscle isoform [K12756]
FGF18 (104478936): fibroblast growth factor 18 [K04358]
PFN3 (104478939): profilin-3 [K05759]
ACTN1 (104478974): alpha-actinin-1 [K05699]
GNG12 (104479325): guanine nucleotide-binding protein G(I)/G(S)/G(O) subunit gamma-12 [K04347]
BRAF (104479333): serine/threonine-protein kinase B-raf [K04365; EC 2.7.11.1]
ARHGEF6 (104479348): rho guanine nucleotide exchange factor 6 [K05729]
MOS (104479360): proto-oncogene serine/threonine-protein kinase mos [K04367; EC 2.7.11.1]
KNG1 (104479437): kininogen-2-like [K03898]
C7 (104479527): complement component C7 [K03996]
PDGFD (104479793): LOW QUALITY PROTEIN: platelet-derived growth factor D [K05450]
PDGFRB (104479936): platelet-derived growth factor receptor beta [K05089; EC 2.7.10.1]
TTLL3 (104479956): actin-related protein 2/3 complex subunit 4 [K05755]
FGF20 (104479986): fibroblast growth factor 20 [K04358]
LIMK2 (104480013): LOW QUALITY PROTEIN: LIM domain kinase 2 [K05744; EC 2.7.11.1]
MAP2K2 (104480033): dual specificity mitogen-activated protein kinase kinase 2 [K04369; EC 2.7.12.2]
CRKL (104480072): crk-like protein [K04438]
NRAS (104480086): GTPase NRas [K07828]
FGF19 (104480126): fibroblast growth factor 19 [K22603]
IQGAP2 (104480187): ras GTPase-activating-like protein IQGAP2 [K05767]
ARHGEF7 (104480229): rho guanine nucleotide exchange factor 7 [K13710]
SSH2 (104480317): protein phosphatase Slingshot homolog 2 [K05766; EC 3.1.3.16, 3.1.3.48]
CYFIP1 (104480324): cytoplasmic FMR1-interacting protein 1 isoform X1 [K05749]
PAK1 (104480440): serine/threonine-protein kinase PAK 1 [K04409; EC 2.7.11.1]
FGF2 (104480529): fibroblast growth factor 2 [K18497]
SPATA13 (104480565): spermatogenesis-associated protein 13 isoform X1 [K05769]
104480634: fibroblast growth factor 10-like [K04358]
ACTB (104480722): actin, cytoplasmic 2 isoform X1 [K05692]
ARHGEF12 (104480771): rho guanine nucleotide exchange factor 12 [K07532]
ITGB2 (104480799): integrin beta-2 [K06464]
ARPC1A (104480820): actin-related protein 2/3 complex subunit 1A [K05757]
ITGB4 (104480999): LOW QUALITY PROTEIN: integrin beta-4 [K06525]
FGF7 (104481171): fibroblast growth factor 7 [K04358]
PAK3 (104481206): serine/threonine-protein kinase PAK 3 isoform X1 [K05733; EC 2.7.11.1]
PDGFC (104481214): platelet-derived growth factor C [K05450]
PIP4K2B (104481307): phosphatidylinositol 5-phosphate 4-kinase type-2 beta [K00920; EC 2.7.1.149]
ITGA6 (104481361): integrin alpha-6 [K06485]
FGF16 (104481649): fibroblast growth factor 16-like [K04358]
AKT3 (104481650): RAC-gamma serine/threonine-protein kinase isoform X1 [K04456; EC 2.7.11.1]
DOCK1 (104481673): dedicator of cytokinesis protein 1 [K13708]
MYLK (104481707): myosin light chain kinase, smooth muscle isoform X1 [K00907; EC 2.7.11.18]
SOS2 (104481790): son of sevenless homolog 2 [K03099]
ITGA8 (104481813): integrin alpha-8 [K06584]
FGF3 (104481855): fibroblast growth factor 3 [K04358]
ITGA1 (104481981): integrin alpha-1 [K06480]
CFL2 (104482073): cofilin-2 [K05765]
PDGFB (104482122): platelet-derived growth factor subunit B [K17386]
MYL2 (104482128): myosin regulatory light chain 2A, cardiac muscle isoform [K10351]
PPP1CC (104482198): LOW QUALITY PROTEIN: serine/threonine-protein phosphatase PP1-gamma catalytic subunit-like [K06269; EC 3.1.3.16]
DIAPH3 (104482397): protein diaphanous homolog 3 [K05745]
TMSB4X (104482426): thymosin beta-4 [K05764]
FGF8 (104482446): fibroblast growth factor 8 [K04358]
CYFIP2 (104482529): cytoplasmic FMR1-interacting protein 2 [K05749]
ACTR3 (104482643): actin-related protein 3 [K18584]
FGFR4 (104482652): LOW QUALITY PROTEIN: fibroblast growth factor receptor 4-like [K05095; EC 2.7.10.1]
WASL (104482790): neural Wiskott-Aldrich syndrome protein [K23612]
MSN (104482794): moesin [K05763]
PIK3CB (104482796): phosphatidylinositol 4,5-bisphosphate 3-kinase catalytic subunit beta isoform [K00922; EC 2.7.1.153]
F2R (104482918): proteinase-activated receptor 1 [K03914]
PAK5 (104483008): serine/threonine-protein kinase PAK 7 [K05736; EC 2.7.11.1]
ABI2 (104483049): abl interactor 2 [K05751]
SSH1 (104483265): protein phosphatase Slingshot homolog 1 [K05766; EC 3.1.3.16, 3.1.3.48]
104483381: myosin regulatory light chain 2, smooth muscle minor isoform isoform X1 [K12757]
PPP1R12B (104483409): protein phosphatase 1 regulatory subunit 12B-like [K12329]
ITGA4 (104483456): integrin alpha-4 [K06483]
MYLK4 (104483543): myosin light chain kinase 3-like [K00907; EC 2.7.11.18]
ROCK2 (104483597): rho-associated protein kinase 2 [K17388; EC 2.7.11.39]
LPAR4 (104483602): lysophosphatidic acid receptor 4 isoform X1 [K04275]
104483607: myosin regulatory light chain 2, smooth muscle minor isoform-like isoform X1 [K12757]
MYH10 (104483622): myosin-10 [K10352]
MYH11 (104483634): LOW QUALITY PROTEIN: myosin-11 [K10352]
VAV2 (104484007): guanine nucleotide exchange factor VAV2 [K05730]
EGF (104484067): LOW QUALITY PROTEIN: pro-epidermal growth factor [K04357]
MYL9 (104484091): myosin regulatory light polypeptide 9-like [K12755]
WASF2 (104484233): wiskott-Aldrich syndrome protein family member 2 [K05748]
PIP5K1B (104484244): phosphatidylinositol 4-phosphate 5-kinase type-1 beta [K00889; EC 2.7.1.68]
ITGB5 (104484307): LOW QUALITY PROTEIN: integrin beta-5 [K06588]
MAP2K1 (104484433): dual specificity mitogen-activated protein kinase kinase 1 [K04368; EC 2.7.12.2]
C9 (104484528): complement component C9 [K04000]
INS (104484558): insulin [K04526]
PIP5K1C (104484562): phosphatidylinositol 4-phosphate 5-kinase type-1 gamma [K00889; EC 2.7.1.68]
PPP1CB (104484801): serine/threonine-protein phosphatase PP1-beta catalytic subunit [K06269; EC 3.1.3.16]
ARHGAP35 (104484802): rho GTPase-activating protein 35 [K05732]
ARPC2 (104484893): actin-related protein 2/3 complex subunit 2 [K05758]
ITGB1 (104485128): integrin beta-1 [K05719]
PXN (104485177): paxillin [K05760]
FGD3 (104485330): FYVE, RhoGEF and PH domain-containing protein 3 [K05722]
PDGFRA (104485376): platelet-derived growth factor receptor alpha [K04363; EC 2.7.10.1]
AKT1 (104485389): RAC-alpha serine/threonine-protein kinase [K04456; EC 2.7.11.1]
104485540: profilin-1-like [K05759]
PFN2 (104485542): profilin-2 [K05759]
RRAS2 (104485553): ras-related protein R-Ras2 [K07830]
104485657: actin, cytoplasmic type 5 isoform X1 [K05692]
PAK6 (104485761): serine/threonine-protein kinase PAK 6 isoform X1 [K05735; EC 2.7.11.1]
CHRM5 (104485793): muscarinic acetylcholine receptor M5 [K04133]
LPAR2 (104486016): lysophosphatidic acid receptor 2 [K04291]
NCKAP1 (104486063): nck-associated protein 1 [K05750]
PIP5K1A (104486073): phosphatidylinositol 4-phosphate 5-kinase type-1 alpha [K00889; EC 2.7.1.68]
FGFR2 (104486314): LOW QUALITY PROTEIN: fibroblast growth factor receptor 2 [K05093; EC 2.7.10.1]
CHRM3 (104486438): muscarinic acetylcholine receptor M3 [K04131]
ITGA11 (104486513): LOW QUALITY PROTEIN: integrin alpha-11-like [K06587]
CXCL12 (104486514): stromal cell-derived factor 1 [K10031]
MAPK1 (104486553): mitogen-activated protein kinase 1 [K04371; EC 2.7.11.24]
ROCK1 (104486585): rho-associated protein kinase 1 [K04514; EC 2.7.11.39]
ITGA9 (104486612): LOW QUALITY PROTEIN: integrin alpha-9 [K06585]
104486990: dedicator of cytokinesis protein 1-like [K13708]
C6 (104487010): complement component C6 [K03995]
PIK3CD (104487224): LOW QUALITY PROTEIN: phosphatidylinositol 4,5-bisphosphate 3-kinase catalytic subunit delta isoform [K00922; EC 2.7.1.153]
FGFR3 (104487232): fibroblast growth factor receptor 3 [K05094; EC 2.7.10.1]
HRAS (104487373): GTPase HRas [K02833]
CXCR4 (104487804): C-X-C chemokine receptor type 4 [K04189]

## Compounds on the reference map, across all species
1-Acyl-sn-glycerol 3-phosphate; Acetylcholine; 1-Phosphatidyl-D-myo-inositol 4,5-bisphosphate; Phosphatidylinositol-3,4,5-trisphosphate; 1-Phosphatidyl-1D-myo-inositol 3,4-bisphosphate

This pathway is Regulation of actin cytoskeleton - Chlamydotis macqueenii (Macqueen's bustard).
KEGG pathway cmac04810
Class: Cellular Processes > Cell motility

## Related pathways
MAPK signaling pathway; Focal adhesion; Adherens junction
